Adenosylcobalamin biosynthesis in Vibrio proteolyticus NBRC 13287

Class: Cofactor biosynthesis. Proteins placed by automatic annotation (unreviewed entries).

Sub-pathway: adenosylcobalamin from cob(II)yrinate a,c-diamide
Step 2 of 7: corrinoid adenosyltransferase (EC 2.5.1.17). Genes: cobO (VPR01S_02_01030, U2ZXQ5)
  2 cob(II)alamin + reduced [electron-transfer flavoprotein] + 2 ATP = 2 adenosylcob(III)alamin + 2 triphosphate + oxidized [electron-transfer flavoprotein] + 3 H(+) [RHEA:28671]
  2 cob(II)yrinate a,c diamide + reduced [electron-transfer flavoprotein] + 2 ATP = 2 adenosylcob(III)yrinate a,c-diamide + 2 triphosphate + oxidized [electron-transfer flavoprotein] + 3 H(+) [RHEA:11528]
Step 5 of 7: adenosylcobinamide-phosphate guanylyltransferase (EC 2.7.7.62); adenosylcobinamide kinase (EC 2.7.1.156). Genes: cobP (VPR01S_08_01430, U3A1I7)
  adenosylcob(III)inamide phosphate + GTP + H(+) = adenosylcob(III)inamide-GDP + diphosphate [RHEA:22712]
  adenosylcob(III)inamide + GTP = adenosylcob(III)inamide phosphate + GDP + H(+) [RHEA:15765]
  adenosylcob(III)inamide + ATP = adenosylcob(III)inamide phosphate + ADP + H(+) [RHEA:15769]
Step 7 of 7: adenosylcobinamide-GDP ribazoletransferase (EC 2.7.8.26). Genes: cobS (VPR01S_08_01420, U3BCR1)
  alpha-ribazole 5'-phosphate + adenosylcob(III)inamide-GDP = adenosylcob(III)alamin 5'-phosphate + GMP + H(+) [RHEA:23560]
  alpha-ribazole + adenosylcob(III)inamide-GDP = adenosylcob(III)alamin + GMP + H(+) [RHEA:16049]

Not placed at a step:
Other members. Genes: cobQ (VPR01S_07_00850, U2ZHY3), cobD (VPR01S_09_00680, U3BD60)
